Beta-alanine biosynthesis in Aptenodytes patagonicus

Class: Amino-acid biosynthesis. Proteins placed by automatic annotation (unreviewed entries).

Member: dihydropyrimidine dehydrogenase (NADP(+)) (EC 1.3.1.2). Genes: DPYD (FQA23_0007613, A0A8J4P601)
  5,6-dihydrothymine + NADP(+) = thymine + NADPH + H(+) [RHEA:58284]
  5,6-dihydrouracil + NADP(+) = uracil + NADPH + H(+) [RHEA:18093]
